L-alanine degradation via dehydrogenase pathway in Nostocoides jenkinsii Ben 74

Class: Amino-acid degradation. Proteins placed by automatic annotation (unreviewed entries).

Sub-pathway: NH(3) and pyruvate from L-alanine
Step 1 of 1: alanine dehydrogenase (EC 1.4.1.1). Genes: ald (BN13_30124, A0A077ME01)
  L-alanine + NAD(+) + H2O = pyruvate + NH4(+) + NADH + H(+) [RHEA:18405]
